KCTD7: predicted functional interactions
Reactome functional interaction network. Organism: Homo sapiens.

KCTD7 has a predicted functional interaction (classifier score) with KCTD3 (0.93), SHKBP1 (0.93).